7,8-dihydroneopterin triphosphate biosynthesis in Fusarium venenatum

Class: Cofactor biosynthesis. Proteins placed by automatic annotation (unreviewed entries).

Sub-pathway: 7,8-dihydroneopterin triphosphate from GTP
Step 1 of 1: GTP cyclohydrolase I (EC 3.5.4.16). Genes: A0A2L2TUI6
  GTP + H2O = 7,8-dihydroneopterin 3'-triphosphate + formate + H(+) [RHEA:17473]
